A KEGG organism pathway
Organism: Komagataella phaffii (Eukaryotes > Fungi > Ascomycetes > Pichiomycetes)
The steps and any description are KEGG's general ones. This genome's genes are matched to them by orthology.

Interactions and regulation (reference wiring, genes placed by orthology):
- Key: -> activation, -| inhibition, => induced expression, =| repressed expression, --- binding, -+- dissociation, ..> indirect effect, -/- lost interaction, ... state change.
- PAS_chr3_1045 [PEX1] is linked to PAS_chr1-4_0133 [PEX6] (relation type not given)
- PAS_chr1-4_0433 [PEX7] is linked to PAS_chr2-2_0186 [PEX5] (relation type not given)
- PAS_chr2-2_0186 [PEX5] is linked to PAS_chr4_0794 [PEX14] (relation type not given)
- PAS_chr2-2_0207 [PEX13] is linked to PAS_chr4_0794 [PEX14] (relation type not given)

Genes:
- PAS_chr3_1073: Peroxisomal membrane protein (PMP) [K13336]
- PEX19 (PAS_chr2-1_0715): peroxisomal biogenesis protein [K13337]
- PAS_chr3_1045: Peroxisome biosynthesis protein PAS1 [K13338; EC 3.6.4.-]
- PAS_chr1-4_0133: AAA-peroxin that heterodimerizes with AAA-peroxin Pex1p [K13339; EC 3.6.4.-]
- PAS_chr1-4_0433: Peroxisomal signal receptor for the N-terminal nonapeptide signal of peroxisomal matrix proteins [K13341]
- PAS_chr2-2_0186: Peroxisomal membrane signal receptor for the C-terminal tripeptide signal sequence (PTS1) [K13342]
- PAS_chr4_0794: Peroxisomal membrane peroxin that is a central component of the peroxisomal protein import machinery [K13343]
- PAS_chr2-2_0207: Integral peroxisomal membrane required for the translocation of peroxisomal matrix proteins [K13344]
- PAS_chr4_0759: C3HC4-type RING-finger peroxisomal membrane peroxin [K13345]
- PAS_chr3_0043: peroxisomal integral membrane protein [K06664; EC 2.3.2.27, 2.3.2.36]
- PAS_chr2-2_0273: Protein required for ethanol metabolism [K13348]
- PAS_chr1-1_0352: hypothetical protein [K13350]
- PAS_chr2-1_0504: Peroxisomal membrane protein [K13352]
- PAS_chr3_0099: Mitochondrial NAD+ transporter, involved in the transport of NAD+ into the mitochondria (see also YE [K13354]
- PAS_chr1-1_0394: hypothetical protein with low sequence identity to Pdc1p [K12261; EC 4.1.2.63]
- PAS_chr1-4_0538: Fatty-acyl coenzyme A oxidase [K00232; EC 1.3.3.6]
- PAS_chr2-2_0267: 3-ketoacyl-CoA thiolase with broad chain length specificity [K07513; EC 2.3.1.16]
- PAS_chr3_0975: Peroxisomal 2,4-dienoyl-CoA reductase, auxiliary enzyme of fatty acid beta-oxidation [K13237; EC 1.3.1.124]
- PAS_FragB_0022: Delta(3,5)-Delta(2,4)-dienoyl-CoA isomerase, mitochondrial [K12663; EC 5.3.3.21]
- PAS_chr2-2_0272: Subunit of a heterodimeric peroxisomal ATP-binding cassette transporter complex (Pxa1p-Pxa2p) [K15628; EC 7.6.2.4]
- PAS_chr3_0822: Subunit of a heterodimeric peroxisomal ATP-binding cassette transporter complex (Pxa1p-Pxa2p) [K15628; EC 7.6.2.4]
- PAS_chr2-1_0785: Long chain fatty acyl-CoA synthetase with a preference for C12:0-C16:0 fatty acids [K01897; EC 6.2.1.3]
- PAS_chr4_0352: Long chain fatty acyl-CoA synthetase [K01897; EC 6.2.1.3]
- PAS_chr1-4_0663: hypothetical protein [K13239; EC 5.3.3.8]
- PAS_chr1-4_0074: Outer mitochondrial carnitine acetyltransferase, minor ethanol-inducible enzyme [K00624; EC 2.3.1.7]
- PAS_chr3_0069: Carnitine acetyl-CoA transferase present in both mitochondria and peroxisomes, transfers activated A [K00624; EC 2.3.1.7]
- PAS_chr3_0761: Carnitine acetyltransferase [K00624; EC 2.3.1.7]
- PAS_chr1-3_0187: Mevalonate kinase, acts in the biosynthesis of isoprenoids and sterols, including ergosterol [K00869; EC 2.7.1.36]
- PAS_chr4_0416: Alanine:glyoxylate aminotransferase (AGT), catalyzes the synthesis of glycine from glyoxylate [K00830; EC 2.6.1.44, 2.6.1.45, 2.6.1.51]
- PAS_chr3_0406: D-aspartate oxidase [K00272, K00273; EC 1.4.3.1, 1.4.3.3]
- PAS_chr3_1033: hypothetical protein [K00273; EC 1.4.3.3]
- PAS_chr1-1_0233: Mitochondrial NADP-specific isocitrate dehydrogenase, catalyzes the oxidation of isocitrate [K00031; EC 1.1.1.42]
- PAS_chr2-1_0580: Cytosolic NADP-specific isocitrate dehydrogenase [K00031; EC 1.1.1.42]
- PAS_chr2-2_0131: Catalase A, breaks down hydrogen peroxide in the peroxisomal matrix formed by acyl-CoA oxidase (Pox1 [K03781; EC 1.11.1.6]
- PAS_chr2-1_0502: Thiol-specific peroxiredoxin, reduces hydroperoxides to protect against oxidative damage [K11187; EC 1.11.1.24]
- PAS_chr4_0786: Cytosolic superoxide dismutase [K04565; EC 1.15.1.1]
- PAS_chr1-4_0071: Mitochondrial superoxide dismutase, protects cells against oxygen toxicity [K04564; EC 1.15.1.1]
- PAS_chr2-1_0230: Mitochondrial ribosomal protein of the small subunit [K04564; EC 1.15.1.1]
- PAS_chr4_0788: Mitochondrial ribosomal protein of the small subunit [K04564; EC 1.15.1.1]
- PAS_chr2-2_0112: hypothetical protein [K00106; EC 1.17.1.4, 1.17.3.2]

The pathway described above: Peroxisome - Komagataella phaffii
KEGG pathway ppa04146
Class: Cellular Processes > Transport and catabolism

Peroxisomes are essential organelles that play a key role in redox signalling and lipid homeostasis. They contribute to many crucial metabolic processes such as fatty acid oxidation, biosynthesis of ether lipids and free radical detoxification. The biogenesis of peroxisomes starts with the early peroxins PEX3, PEX16 and PEX19 and proceeds via several steps. The import of membrane proteins into peroxisomes needs PEX19 for recognition, targeting and insertion via docking at PEX3. Matrix proteins in the cytosol are recognized by peroxisomal targeting signals (PTS) and transported to the docking complex at the peroxisomal membrane. Peroxisomes' deficiencies lead to severe and often fatal inherited peroxisomal disorders (PD). PDs are usually classified in two groups. The first group is disorders of peroxisome biogenesis which include Zellweger syndrome, and the second group is single peroxisomal enzyme deficiencies.

Related pathways:
- Fatty acid degradation; Purine metabolism; Glycerophospholipid metabolism; Ether lipid metabolism; Terpenoid backbone biosynthesis
